Protoheme biosynthesis in Pectobacterium atrosepticum SCRI1043

Class: Porphyrin-containing compound metabolism. Proteins placed by automatic annotation (unreviewed entries).

Other members. Genes: hemY (ECA4191, Q3V7N1)
